Organism: Methanosarcina barkeri MS. Proteins placed by automatic annotation (unreviewed entries).

Sub-pathway: isopentenyl diphosphate from (R)-mevalonate
Step 1 of 3: mevalonate kinase (EC 2.7.1.36). Genes: mvk (MSBRM_0483, A0A0E3LMR5)
  (R)-mevalonate + ATP = (R)-5-phosphomevalonate + ADP + H(+) [RHEA:17065]

Pathway: isopentenyl diphosphate biosynthesis via mevalonate pathway (isoprenoid biosynthesis) in Methanosarcina barkeri MS.
